Gut microbiome atlas model msp_0484, a genome-scale metabolic model of unclassified Faecalibacterium (metagenomic species pangenome msp_0484): subsystems with one or two reactions
The model file names no subsystems; reactions are grouped by the subsystem or pathway that their identifiers have in BiGG, VMH, KEGG or MetaCyc, so a group may be only a fragment of its pathway.

1. Pyrophosphate phosphohydrolase, EC 3.6.1.1
   H2O + PPi -> 2 Phosphate + 2 H+  (cytosol)
Subsystem: (aminomethyl)phosphonate degradation

1. pyruvate:NAD+ 2-oxidoreductase (CoA-acetylating), EC 1.2.4.1, 1.8.1.4, 2.3.1.12, 1.2.1.51
   NAD + CoA + Pyruvate -> NADH + CO2 + Acetyl-CoA  (cytosol)
Subsystem: pyruvate fermentation to acetate and lactate I

1. Acetyl-CoA:orthophosphate acetyltransferase, EC 2.3.1.8
   Phosphate + Acetyl-CoA + H+ <-> CoA + Acetylphosphate  (cytosol)
2. ATP:acetate phosphotransferase, EC 2.7.2.1, 2.7.2.15
   ADP + Acetylphosphate -> ATP + Acetate + H+  (cytosol)
Subsystem: Taurine and hypotaurine metabolism

1. D-Glucose-1-phosphate phosphohydrolase, EC 3.1.3.10
   H2O + Glucose-1-phosphate -> Phosphate + D-Glucose + H+  (cytosol)
Subsystem: glucose and glucose-1-phosphate degradation

1. (3S)-Citryl-CoA oxaloacetate-lyase, EC 4.1.3.34
   Acetyl-CoA + Oxaloacetate -> (3S)-Citryl-CoA  (cytosol)
Subsystem: Carbon fixation pathways in prokaryotes

1. L-Alanine racemase, EC 5.1.1.1
   L-Alanine <-> D-Alanine  (cytosol)
2. D-AlanineD-Alanine ligase (ADP-forming), EC 6.3.2.4
   ATP + 2 D-Alanine -> ADP + Phosphate + H+ + Ala-Ala  (cytosol)
Subsystem: D-Alanine metabolism

1. (S)-3-Hydroxy-3-methylglutaryl-CoA acetoacetate-lyase, EC 4.1.3.4
   HMG-CoA <-> Acetyl-CoA + Acetoacetate  (cytosol)
2. Succinyl-CoA:3-oxo-acid CoA-transferase, EC 2.8.3.5
   Succinyl-CoA + Acetoacetate <-> Succinate + Acetoacetyl-CoA  (cytosol)
Subsystem: Synthesis and degradation of ketone bodies

1. GTP 7,8-8,9-dihydrolase, EC 3.5.4.16
   H2O + GTP -> Formate + H+ + 7,8-Dihydroneopterin 3'-triphosphate  (cytosol)
Subsystem: superpathway of chorismate metabolism

1. L-Lysine carboxy-lyase, EC 4.1.1.18
   L-Lysine + H+ -> CO2 + Cadaverine  (cytosol)
2. 5,10-Methylenetetrahydrofolate:glycine hydroxymethyltransferase, EC 2.1.2.1, 4.1.2.-
   Glycine + 4-Trimethylammoniobutanal <-> 3-Hydroxy-N6,N6,N6-trimethyl-L-lysine  (cytosol)
Subsystem: Lysine degradation

1. 3'-Phospho-5'-adenylyl sulfate 3'(2')-phosphohydrolase, EC 3.1.3.7
   H2O + 3-phosphoadenylylsulfate -> Phosphate + H+ + APS  (cytosol)
Subsystem: Sulfur metabolism

1. O-Acetyl-L-homoserine acetate-lyase (adding methanethiol), EC 2.5.1.49, 4.2.99.10
   MTTL + O-Acetyl-L-homoserine -> Acetate + L-Methionine + H+  (cytosol)
Subsystem: S-methyl-5-thio-alpha-D-ribose 1-phosphate degradation II

1. salicylate,NADH:oxygen oxidoreductase (1-hydroxylating,, EC 1.14.13.1
   NADH + O2 + 2 H+ + SALC -> H2O + NAD + CO2 + Catechol  (cytosol)
Subsystem: Dioxin degradation

1. D-Glucose-6-phosphate:NADP+ 1-oxoreductase, EC 1.1.1.49
   NADP + D-glucose-6-phosphate <-> NADPH + H+ + 6-phospho-D-glucono-1-5-lactone  (cytosol)
Subsystem: pentose phosphate pathway (oxidative branch) I

1. D-Fructose 6-phosphate:D-glyceraldehyde-3-phosphate glycolaldehyde, EC 2.2.1.1
   D-fructose-6-phosphate + Glyceraldehyde3-phosphate <-> D-Xylulose5-phosphate + D-Erythrose4-phosphate  (cytosol)
2. Sedoheptulose 1,7-bisphosphate D-glyceraldehyde-3-phosphate-lyase, EC 4.1.2.13
   Sedoheptulose 1,7-bisphosphate <-> Glycerone-phosphate + D-Erythrose4-phosphate  (cytosol)
Subsystem: Carbon fixation in photosynthetic organisms

1. Biotin:CoA ligase (AMP-forming), EC 6.2.1.11, 6.3.4.9, 6.3.4.10, 6.3.4.11, 6.3.4.15
   PPi + Biotinyl-5-AMP -> ATP + H+ + BIOT  (cytosol)
2. Biotinyl-5'-AMP:apo-[carboxylase] ligase (AMP-forming), EC 6.3.4.9, 6.3.4.10, 6.3.4.11, 6.3.4.15
   Biotinyl-5-AMP + Apo-[carboxylase] -> AMP + Holo-[carboxylase]  (cytosol)
Subsystem: Biotin metabolism

1. D-Arabinose-5-phosphate ketol-isomerase, EC 5.3.1.13
   D-Arabinose5-phosphate <-> D-Ribulose5-phosphate  (cytosol)
Subsystem: superpathway of (Kdo)2-lipid A biosynthesis

1. UDP galactose:undecaprenyl-phosphate galactose phosphotransferase, EC 2.7.8.6
   UDP-galactose + Undecaprenylphosphate <-> UMP + alpha-D-Galactosyl-diphosphoundecaprenol  (cytosol)
Subsystem: succinoglycan biosynthesis

1. D-Gluconate:NAD+ 5-oxidoreductase, EC 1.1.1.69
   NADH + H+ + 5-Dehydrogluconate -> NAD + GLCN  (cytosol)
2. D-Gluconate:NADP+ 5-oxidoreductase, EC 1.1.1.69
   NADPH + H+ + 5-Dehydrogluconate -> NADP + GLCN  (cytosol)
Subsystem: L-idonate degradation

1. ATP:Sedoheptulose 7-phosphate 1-phosphotransferase, EC 2.7.1.11
   ATP + Sedoheptulose7-phosphate -> ADP + Sedoheptulose 1,7-bisphosphate  (cytosol)
Subsystem: sedoheptulose bisphosphate bypass

1. L-Aspartate-4-semialdehyde hydro-lyase (adding pyruvate and, EC 4.2.1.52
   Pyruvate + L-Aspartate4-semialdehyde -> 2 H2O + H+ + Dihydrodipicolinate  (cytosol)
Subsystem: L-lysine biosynthesis I

1. Succinyl-CoA:citramalate CoA-transferase, EC 2.8.3.7
   Succinyl-CoA + Itaconate <-> Succinate + Itaconyl-CoA  (cytosol)
Subsystem: C5-Branched dibasic acid metabolism

1. amygdalin beta-glucosidase, EC 3.2.1.117
   H2O + (R)-Amygdalin -> D-Glucose + (R)-Prunasin  (cytosol)
2. (R)-Prunasin beta-D-glucohydrolase, EC 3.2.1.118
   H2O + (R)-Prunasin -> D-Glucose + Mandelonitrile  (cytosol)
Subsystem: Cyanoamino acid metabolism

1. pseudotropine:NADP+ 3-oxidoreductase, EC 1.1.1.206, 1.1.1.236
   NADPH + H+ + Tropinone -> NADP + Tropine  (cytosol)
Subsystem: Tropane, piperidine and pyridine alkaloid biosynthesis

1. 3-Hydroxypropionyl-CoA hydro-lyase, EC 4.2.1.17
   3-Hydroxypropanoyl-CoA <-> H2O + Acrylyl-CoA  (cytosol)
Subsystem: beta-Alanine metabolism

1. (R)-Propane-1,2-diol:NAD+ oxidoreductase, EC 1.1.1.77
   NADH + H+ + D-Lactaldehyde -> NAD + (R)-1,2-Propanediol  (cytosol)
Subsystem: methylglyoxal degradation VI

1. O3-Acetyl-L-serine acetate-lyase (adding hydrogen sulfide), EC 2.5.1.47
   O-Acetyl-L-serine + Selenide <-> Acetate + H+ + Selenocysteine  (cytosol)
Subsystem: superpathway of seleno-compound metabolism

1. epsilon-Caprolactone lactonohydrolase, EC 3.1.1.17
   H2O + 2-Oxepanone -> H+ + 6-Hydroxyhexanoate  (cytosol)
Subsystem: Caprolactam degradation

1. Estrone 3-sulfate sulfohydrolase, EC 3.1.6.1
   H2O + Estrone 3-sulfate -> Sulfate + H+ + Estrone  (cytosol)
Subsystem: Steroid hormone biosynthesis

1. D-threo-2,4-diaminopentanoate:NADP+ oxidoreductase(phosphorylating), EC 1.2.1.12, 1.4.1.12
   H2O + NADP + 2,4-Diaminopentanoate <-> NADPH + NH3 + H+ + 2-Amino-4-oxopentanoate  (cytosol)
Subsystem: D-Arginine and D-ornithine metabolism

1. dTDP-4-amino-4,6-dideoxy-D-galactose:2-oxoglutarate aminotransferase, EC 2.6.1.59, 2.6.1.33
   2-Oxoglutarate + dTDP-4-amino-4,6-dideoxy-D-galactose -> L-Glutamate + dTDP-4-oxo-6-deoxy-D-glucose  (cytosol)
Subsystem: enterobacterial common antigen biosynthesis

1. 3-Ketolactose galactohydrolase, EC 3.2.1.23
   H2O + 3-Ketolactose -> beta-D-Glucose + 3-Keto-beta-D-galactose  (cytosol)
Subsystem: lactose degradation II

1. Chloroacetic acid halidohydrolase, EC 3.8.1.2, 3.8.1.3
   H2O + Chloroacetic acid <-> H+ + Cl- + Glycolate  (cytosol)
Subsystem: Chlorocyclohexane and chlorobenzene degradation

1. AMID5, EC 3.5.1.4
   H2O + Acrylamide -> NH3 + Acrylate  (cytosol)
2. rxn03799, EC 2.8.3.12
   Acetyl-CoA + Acrylate <-> Acetate + Acrylyl-CoA  (cytosol)
Subsystem: Styrene degradation

1. (S)-3-Hydroxybutanoyl-CoA:NADP+ oxidoreductase, EC 1.1.1.157
   NADPH + H+ + Acetoacetyl-CoA -> NADP + 3-Hydroxybutanoyl-CoA  (cytosol)
Subsystem: acetyl-CoA fermentation to butanoate II

1. rxn03874, EC 4.2.1.17
   H2O + Crotonyl-CoA <-> 3-Hydroxybutanoyl-CoA  (cytosol)
Subsystem: unsaturated, even numbered fatty acid beta-oxidation

1. rxn03906, EC 1.14.13.1
   NADH + O2 + 2 H+ + 1-Hydroxy-2-naphthoate -> H2O + NAD + CO2 + 1,2-Naphthalenediol  (cytosol)
Subsystem: Polycyclic aromatic hydrocarbon degradation

1. sedoheptulose 7-phosphate isomerase, EC 5.-.-.-
   Sedoheptulose7-phosphate <-> D-Glycero-D-manno-heptose7-phosphate  (cytosol)
Subsystem: Lipopolysaccharide biosynthesis

1. FMNH2:NAD+ oxidoreductase, EC 1.5.1.29
   NADH + FMN + H+ -> NAD + FMNH2  (cytosol)
2. FMNH2:NADP+ oxidoreductase, EC 1.5.1.29
   NADPH + FMN + H+ -> NADP + FMNH2  (cytosol)
Subsystem: Butirosin and neomycin biosynthesis

1. sedoheptulose-7-phosphate:D-glyceraldehyde-3-phosphate, EC 2.2.1.1
   ribose-5-phosphate + Aminofructose 6-phosphate -> Sedoheptulose7-phosphate + Iminoerythrose 4-phosphate  (cytosol)
Subsystem: Biosynthesis of ansamycins

1. rxn04482
   FMN + (S)-4-Hydroxymandelate -> FMNH2 + 4-Hydroxybenzoylformate  (cytosol)
Subsystem: Biosynthesis of vancomycin group antibiotics

1. 1,2-Dihydronaphthalene-1,2-diol dehydrogenase, EC 1.3.1.20
   NADP + 1,2-Dihydronaphthalene-1,2-diol -> NADPH + H+ + 1,2-Naphthalenediol  (cytosol)
Subsystem: Metabolism of xenobiotics by cytochrome P450

1. Glutathione: 5-HPETE oxidoreductase, EC 1.11.1.9
   2 GSH + 5(S)-HPETE -> H2O + Oxidized glutathione + 5-HETE  (cytosol)
2. Glutathione: 15-HPETE oxidoreductase, EC 1.11.1.9
   2 GSH + 15(S)-HPETE -> H2O + Oxidized glutathione + 15(S)-HETE  (cytosol)
Subsystem: Arachidonic acid metabolism

1. fatty-acid--CoA ligase (tetradecanoate), EC 6.2.1.3
   ATP + CoA + H+ + Myristic acid -> PPi + AMP + Myristoyl-CoA  (cytosol)
Subsystem: long-chain fatty acid activation

1. GDPmannose:dolichyl-phosphate O-beta-D-mannosyltransferase, EC 2.4.1.83
   GDP-mannose + Dolichyl phosphate <-> GDP + Dolichyl phosphate D-mannose  (cytosol)
Subsystem: N-Glycan biosynthesis

1. S-(5-deoxy-D-ribos-5-yl)-L-homocysteine homocysteine-lyase, EC 4.4.1.21
   S-Ribosylhomocysteine -> Homocysteine + 4-5-dihydroxy-2-3-pentanedione  (cytosol)
Subsystem: S-adenosyl-L-methionine cycle I

1. Acetyl-CoA:1-alkyl-sn-glycero-3-phosphate 2-O-acetyltransferase, EC 2.3.1.51
   Acyl-CoA + 1-Alkyl-sn-glycero-3-phosphate -> CoA + 2-Acyl-1-alkyl-sn-glycero-3-phosphate  (cytosol)
Subsystem: Ether lipid metabolism

1. N-Acetyl-D-galactosaminyl-(N-acetylneuraminyl)-D-galactosyl-D-, EC 3.2.1.52
   H2O + GM2 -> N-Acetyl-D-chondrosamine + GM3  (cytosol)
Subsystem: Glycosphingolipid biosynthesis - ganglio series

1. Penicillin hydrolase, EC 3.5.2.6
   H2O + Penam -> H+ + Penicilloic acid  (cytosol)
Subsystem: Penicillin and cephalosporin biosynthesis

1. rxn07456, EC 6.3.5.5
   2 ATP + NH3 + H2CO3 -> 2 ADP + Phosphate + H+ + Carbamoylphosphate  (cytosol)
Subsystem: UREA CYCLE

1. D-Ala-D-Ala dipeptidase, EC 3.4.13.22, 3.4.17.14
   H2O + Ala-Ala <-> 2 D-Alanine  (cytosol)
Subsystem: vancomycin resistance I

1. rxn07489, EC 3.1.3.-
   H2O + L-Galactose 1-phosphate -> Phosphate + H+ + L-Galactose  (cytosol)
Subsystem: Ascorbate and aldarate metabolism

1. rxn07573, EC 1.1.1.-
   NADPH + H+ + 3-Oxostearoyl-CoA -> NADP + 3-Hydroxystearoyl-CoA  (cytosol)
Subsystem: Biosynthesis of unsaturated fatty acids

1. 3-hydroxy-5-methylhex-4-enoyl-CoA hydro-lyase, EC 4.2.1.17
   H2O + (2E)-5-Methylhexa-2,4-dienoyl-CoA -> 3-Hydroxy-5-methylhex-4-enoyl-CoA  (cytosol)
Subsystem: Geraniol degradation

1. 2-Oxogluterate dehydrogenase, EC 1.2.4.2, 1.8.1.4, 2.3.1.61
   NAD + CoA + 2-Oxoglutarate -> NADH + CO2 + Succinyl-CoA  (cytosol)
Subsystem: superpathway of cytosolic glycolysis (plants), pyruvate dehydrogenase and TCA cycle

1. enoyl-[acyl-carrier-protein] reductase (NADH) (n-C16:0), EC 1.3.1.9
   NADH + H+ + (2E)-Hexadecenoyl-[acp] -> NAD + Palmitoyl-ACP  (cytosol)
Subsystem: superpathway of fatty acid biosynthesis II (plant)

1. ketol-acid reductoisomerase (2-Acetolactate), EC 1.1.1.86
   NADPH + H+ + 2-Aceto-2-hydroxybutanoate -> NADP + 2,3-Dihydroxy-3-methylvalerate  (cytosol)
Subsystem: superpathway of branched chain amino acid biosynthesis

1. stearoyl-glycerol-3-phosphate O-acyltransferase, EC 2.3.1.15
   Glycerol-3-phosphate + strcoa -> CoA + 1-octadecanoyl-sn-glycerol 3-phosphate  (cytosol)
Subsystem: superpathway of phospholipid biosynthesis I (bacteria)

1. beta-D-glucuronoside glucuronosohydrolase, EC 3.2.1.31
   H2O + Luteolin 7-O-[beta-D-glucuronosyl-(1->2)-beta-D-glucuronide]-4'-O-beta-D- glucuronide -> Glucuronate + Luteolin 7-O-beta-D-diglucuronide  (cytosol)
Subsystem: Flavone and flavonol biosynthesis

1. acetyl-CoA:demethylphosphinothricin N-acetyltransferase, EC 2.3.1.-, 2.3.1.183
   Acetyl-CoA + Demethylphosphinothricin <-> CoA + N-Adpt  (cytosol)
Subsystem: Phosphonate and phosphinate metabolism

1. trans-3-Chloro-2-propene-1-ol:NAD+ oxidoreductase, EC 1.1.1.1
   NAD + trans-3-Chloro-2-propene-1-ol <-> NADH + H+ + 3-Chloroallyl aldehyde  (cytosol)
2. cis-3-Chloro-2-propene-1-ol:NAD+ oxidoreductase, EC 1.1.1.1
   NAD + cis-3-Chloro-2-propene-1-ol <-> NADH + H+ + cis-3-Chloroallyl aldehyde  (cytosol)
Subsystem: Chloroalkane and chloroalkene degradation

1. 2-dehydro-L-idonate:NADP+ 5-oxidoreductase, EC 1.1.1.274
   NADP + L-Sorbosonate <-> NADPH + H+ + 2,5-diketo-D-gluconate  (cytosol)
Subsystem: ketogluconate metabolism

1. ATP synthase (four protons for one ATP) (periplasm), EC 3.6.3.14, 7.1.2.2
   ADP [cytosol] + Phosphate [cytosol] + 4 H+ [extracellularC] -> H2O [cytosol] + ATP [cytosol] + 3 H+ [cytosol]
Subsystem: ATP biosynthesis

1. 4-Methyl-2-oxopentanoate:NAD+ oxidoreductase, EC 1.2.1.25
   ADP + Phosphate + Isovaleryl-CoA -> ATP + CoA + Isovaleric acid  (cytosol)
Subsystem: L-leucine degradation I